L-valine biosynthesis in Erythrobacter neustonensis

Class: Amino-acid biosynthesis. Proteins placed by automatic annotation (unreviewed entries).

Sub-pathway: L-valine from pyruvate
Step 1 of 4: acetolactate synthase (EC 2.2.1.6). Genes: A9D12_11680 (A0A192D637), A9D12_11685 (A0A192D986)
  2 pyruvate + H(+) = (2S)-2-acetolactate + CO2 [RHEA:25249]
Step 2 of 4: ketol-acid reductoisomerase (NADP(+)) (EC 1.1.1.86); ketol-acid reductoisomerase [NAD(P)(+)] (EC 1.1.1.383). Genes: ilvC (A9D12_11675, A0A192D5W2)
  (2R)-2,3-dihydroxy-3-methylbutanoate + NADP(+) = (2S)-2-acetolactate + NADPH + H(+) [RHEA:22068]
  (2R,3R)-2,3-dihydroxy-3-methylpentanoate + NADP(+) = (S)-2-ethyl-2-hydroxy-3-oxobutanoate + NADPH + H(+) [RHEA:13493]
Step 3 of 4: dihydroxy-acid dehydratase (EC 4.2.1.9). Genes: ilvD (A9D12_12870, A0A192D742)
  (2R)-2,3-dihydroxy-3-methylbutanoate = 3-methyl-2-oxobutanoate + H2O [RHEA:24809]
  (2R,3R)-2,3-dihydroxy-3-methylpentanoate = (S)-3-methyl-2-oxopentanoate + H2O [RHEA:27694]
Step 4 of 4: branched-chain-amino-acid transaminase (EC 2.6.1.42). Genes: A9D12_14005 (A0A192D5V9)
  L-valine + 2-oxoglutarate = 3-methyl-2-oxobutanoate + L-glutamate [RHEA:24813]
  L-isoleucine + 2-oxoglutarate = (S)-3-methyl-2-oxopentanoate + L-glutamate [RHEA:24801]
  L-leucine + 2-oxoglutarate = 4-methyl-2-oxopentanoate + L-glutamate [RHEA:18321]
